A KEGG organism pathway
Organism: Vreelandella titanicae (Prokaryotes > Bacteria > other Gammaproteobacteria > Vreelandella)
The steps and any description are KEGG's general ones. This genome's genes are matched to them by orthology.
Only part of this genome's gene assignments is listed here.

Reaction sequence 1:
1) Phosphoenolpyruvate + CO2 => Oxaloacetate. Orthophosphate + Oxaloacetate <=> H2O + Phosphoenolpyruvate + CO2 (R00345, EC 4.1.1.31). Catalysed by phosphoenolpyruvate carboxylase: ppc (HZS52_18725).
2) Oxaloacetate => (S)-Malate. (S)-Malate + NAD+ <=> Oxaloacetate + NADH + H+ (R00342, EC 1.1.1.37). Catalysed by malate dehydrogenase: HZS52_20680.

Reaction sequence 2 (genes listed for only part of it):
1) CO2 + D-Ribulose 1,5-bisphosphate => 3-Phospho-D-glycerate. Reaction R00024.
2) 3-Phospho-D-glycerate => 3-Phospho-D-glyceroyl phosphate. ATP + 3-Phospho-D-glycerate <=> ADP + 3-Phospho-D-glyceroyl phosphate (R01512, EC 2.7.2.3). Catalysed by phosphoglycerate kinase: HZS52_04110.
3) 3-Phospho-D-glyceroyl phosphate => D-Glyceraldehyde 3-phosphate. D-Glyceraldehyde 3-phosphate + Orthophosphate + NAD+ <=> 3-Phospho-D-glyceroyl phosphate + NADH + H+ (R01061, EC 1.2.1.12). Catalysed by glyceraldehyde 3-phosphate dehydrogenase (phosphorylating): gap (HZS52_14505), HZS52_15370.
4) D-Glyceraldehyde 3-phosphate <=> Glycerone phosphate (R01015, EC 5.3.1.1). Catalysed by triosephosphate isomerase (TIM): HZS52_02525.
5) D-Glyceraldehyde 3-phosphate + Glycerone phosphate => D-Fructose 1,6-bisphosphate. D-Fructose 1,6-bisphosphate <=> Glycerone phosphate + D-Glyceraldehyde 3-phosphate (R01068, EC 4.1.2.13). Catalysed by fructose-bisphosphate aldolase, class II: HZS52_04115; fructose-bisphosphate aldolase, class I: HZS52_08395.
6) D-Fructose 1,6-bisphosphate => D-Fructose 6-phosphate. Reaction R00762.
7) D-Fructose 6-phosphate + D-Glyceraldehyde 3-phosphate <=> D-Erythrose 4-phosphate + D-Xylulose 5-phosphate (R01067, EC 2.2.1.1). Catalysed by transketolase: tkt (HZS52_04090), tkt (HZS52_11715), HZS52_11795, HZS52_11800.
8) D-Erythrose 4-phosphate + Glycerone phosphate => Sedoheptulose 1,7-bisphosphate. Sedoheptulose 1,7-bisphosphate <=> Glycerone phosphate + D-Erythrose 4-phosphate (R01829, EC 4.1.2.13). Catalysed by fructose-bisphosphate aldolase, class II: HZS52_04115; fructose-bisphosphate aldolase, class I: HZS52_08395.
9) From the product of step 7: D-Erythrose 4-phosphate + D-Fructose 6-phosphate => Sedoheptulose 7-phosphate + D-Glyceraldehyde 3-phosphate. Sedoheptulose 7-phosphate + D-Glyceraldehyde 3-phosphate <=> D-Erythrose 4-phosphate + D-Fructose 6-phosphate (R08575, EC 2.2.1.2). Catalysed by transaldolase: tal (HZS52_11720), tal (HZS52_16550), tal (HZS52_22095).
10) From the product of step 8: Sedoheptulose 1,7-bisphosphate => Sedoheptulose 7-phosphate. Reaction R01845.
11) Sedoheptulose 7-phosphate + D-Glyceraldehyde 3-phosphate <=> D-Ribose 5-phosphate + D-Xylulose 5-phosphate (R01641, EC 2.2.1.1). Catalysed by transketolase: tkt, HZS52_11795, HZS52_11800.
12) D-Ribose 5-phosphate <=> D-Ribulose 5-phosphate (R01056, EC 5.3.1.6). Catalysed by ribose 5-phosphate isomerase A: rpiA (HZS52_04270); ribose 5-phosphate isomerase B: HZS52_11725.
13) From the product of step 11: D-Xylulose 5-phosphate => D-Ribulose 5-phosphate. D-Ribulose 5-phosphate <=> D-Xylulose 5-phosphate (R01529, EC 5.1.3.1). Catalysed by ribulose-phosphate 3-epimerase: rpe (HZS52_13610).
14) D-Ribulose 5-phosphate => D-Ribulose 1,5-bisphosphate. ATP + D-Ribulose 5-phosphate <=> ADP + D-Ribulose 1,5-bisphosphate (R01523, EC 2.7.1.19). Catalysed by phosphoribulokinase: HZS52_13260.

Further reactions:
Oxaloacetate => Phosphoenolpyruvate. ATP + Oxaloacetate <=> ADP + Phosphoenolpyruvate + CO2 (R00341, EC 4.1.1.49). Catalysed by phosphoenolpyruvate carboxykinase (ATP): HZS52_20805.
(S)-Malate <=> Pyruvate + CO2. (S)-Malate + NADP+ <=> Pyruvate + CO2 + NADPH + H+ (R00216, EC 1.1.1.40). Catalysed by malate dehydrogenase (oxaloacetate-decarboxylating)(NADP+): HZS52_10205.

Name of this pathway: Carbon fixation in photosynthetic organisms - Vreelandella titanicae
KEGG pathway htt00710
Class: Metabolism > Energy metabolism

Modules complete in this genome:
CAM (Crassulacean acid metabolism), dark (M00168)
